Hypericibacter-adhaerens (paromita98/RECONSTRUCTION-OF-GENOME-SCALE-METABOLIC-MODEL): 8-amino-7-oxononanoate biosynthesis I
Organism: Hypericibacter adhaerens
58 reactions and 18 genes.

1. 6-Carboxyhexanoyl-CoA:L-alanine C-carboxyhexanoyltransferase (decarboxylating), EC 2.3.1.47
   H+ + L-Alanine + Pimeloyl-CoA => CO2 + CoA + 8-Amino-7-oxononanoate  (cytosol)
   Genes: NZ_CP042582_1_1117429_1118562 or NZ_CP042582_1_2678532_2679731

2. Dodecanoyl-[acyl-carrier protein]:malonyl-CoA C-acyltransferase(decarboxylating, oxoacyl- and enoyl-reducing), EC 2.3.1.86
   H+ + NADH + (2E)-Dodecenoyl-[acp] => NAD + Dodecanoyl-ACP  (cytosol)
   Genes: NZ_CP042582_1_1697096_1695576 or NZ_CP042582_1_1995473_1993839 or NZ_CP042582_1_2421667_2423262 or NZ_CP042582_1_289610_288066 or NZ_CP042582_1_3287269_3285674 or NZ_CP042582_1_4193535_4194311 or NZ_CP042582_1_4995552_4996958 or NZ_CP042582_1_5306979_5308640 or NZ_CP042582_1_5761636_5760167 or NZ_CP042582_1_972884_972138

3. dodecanoyl-[acyl-carrier-protein]:malonyl-[acyl-carrier-protein] C-acyltransferase (decarboxylating), EC 2.3.1.179, 2.3.1.41
   H+ + Dodecanoyl-ACP + Malonyl-acyl-carrierprotein- => CO2 + 3-oxotetradecanoyl-acp + ACP  (cytosol)
   Genes: NZ_CP042582_1_1431683_1432903 or NZ_CP042582_1_1697096_1695576 or NZ_CP042582_1_1912741_1911539 or NZ_CP042582_1_1995473_1993839 or NZ_CP042582_1_2421667_2423262 or NZ_CP042582_1_289610_288066 or NZ_CP042582_1_3019365_3018400 or NZ_CP042582_1_3287269_3285674 or NZ_CP042582_1_3325721_3324504 or NZ_CP042582_1_3498466_3497210 or NZ_CP042582_1_4995552_4996958 or NZ_CP042582_1_5306979_5308640 or NZ_CP042582_1_5761636_5760167

4. (3R)-3-Hydroxytetradecanoyl-[acyl-carrier-protein]:NADP+ oxidoreductase, EC 2.3.1.86
   NADP + HMA <=> H+ + NADPH + 3-oxotetradecanoyl-acp  (cytosol)
   Genes: NZ_CP042582_1_1697096_1695576 or NZ_CP042582_1_1995473_1993839 or NZ_CP042582_1_2421667_2423262 or NZ_CP042582_1_289610_288066 or NZ_CP042582_1_3287269_3285674 or NZ_CP042582_1_3499693_3498959 or NZ_CP042582_1_4995552_4996958 or NZ_CP042582_1_5306979_5308640 or NZ_CP042582_1_5761636_5760167

5. (3R)-3-Hydroxybutanoyl-[acyl-carrier-protein] hydro-lyase, EC 4.2.1.59, 4.2.1.58, 4.2.1.60, 4.2.1.61
   (R)-3-Hydroxybutanoyl-[acyl-carrier protein] => H2O + But-2-enoyl-[acyl-carrier protein]  (cytosol)

6. Butyryl-[acyl-carrier protein]:malonyl-CoA C-acyltransferase(decarboxylating, oxoacyl- and enoyl-reducing), EC 2.3.1.86
   H+ + NADH + But-2-enoyl-[acyl-carrier protein] => NAD + Butyryl-ACP  (cytosol)
   Genes: NZ_CP042582_1_1697096_1695576 or NZ_CP042582_1_1995473_1993839 or NZ_CP042582_1_2421667_2423262 or NZ_CP042582_1_289610_288066 or NZ_CP042582_1_3287269_3285674 or NZ_CP042582_1_4193535_4194311 or NZ_CP042582_1_4995552_4996958 or NZ_CP042582_1_5306979_5308640 or NZ_CP042582_1_5761636_5760167 or NZ_CP042582_1_972884_972138

7. butyryl-[acyl-carrier protein]:malonyl-[acyl-carrier-protein] C-acyltransferase (decarboxylating), EC 2.3.1.179, 2.3.1.41
   H+ + Butyryl-ACP + Malonyl-acyl-carrierprotein- => CO2 + 3-Oxohexanoyl-[acp] + ACP  (cytosol)
   Genes: NZ_CP042582_1_1431683_1432903 or NZ_CP042582_1_1697096_1695576 or NZ_CP042582_1_1912741_1911539 or NZ_CP042582_1_1995473_1993839 or NZ_CP042582_1_2421667_2423262 or NZ_CP042582_1_289610_288066 or NZ_CP042582_1_3019365_3018400 or NZ_CP042582_1_3287269_3285674 or NZ_CP042582_1_3325721_3324504 or NZ_CP042582_1_3498466_3497210 or NZ_CP042582_1_4995552_4996958 or NZ_CP042582_1_5306979_5308640 or NZ_CP042582_1_5761636_5760167

8. (3R)-3-Hydroxyhexanoyl-[acyl-carrier-protein]:NADP+ oxidoreductase, EC 2.3.1.86
   NADP + D-3-Hydroxyhexanoyl-[acp] <=> H+ + NADPH + 3-Oxohexanoyl-[acp]  (cytosol)
   Genes: NZ_CP042582_1_1697096_1695576 or NZ_CP042582_1_1995473_1993839 or NZ_CP042582_1_2421667_2423262 or NZ_CP042582_1_289610_288066 or NZ_CP042582_1_3287269_3285674 or NZ_CP042582_1_3499693_3498959 or NZ_CP042582_1_4995552_4996958 or NZ_CP042582_1_5306979_5308640 or NZ_CP042582_1_5761636_5760167

9. 3-hydroxyacyl-[acyl-carrier-protein] dehydratase (n-C4:0), EC 4.2.1.59, 4.2.1.58, 4.2.1.60, 4.2.1.61
   (R)-3-Hydroxyacyl-[acyl-carrier protein] <=> H2O + But-2-enoyl-[acyl-carrier protein]  (cytosol)

10. (3R)-3-Hydroxybutanoyl-[acyl-carrier-protein] hydro-lyase, EC 2.3.1.86
   D-3-Hydroxyhexanoyl-[acp] <=> H2O + (2E)-Hexenoyl-[acp]  (cytosol)
   Genes: NZ_CP042582_1_1697096_1695576 or NZ_CP042582_1_1995473_1993839 or NZ_CP042582_1_2421667_2423262 or NZ_CP042582_1_289610_288066 or NZ_CP042582_1_3287269_3285674 or NZ_CP042582_1_4995552_4996958 or NZ_CP042582_1_5306979_5308640 or NZ_CP042582_1_5761636_5760167

11. Hexanoyl-[acyl-carrier protein]:malonyl-CoA C-acyltransferase(decarboxylating, oxoacyl- and enoyl-reducing), EC 2.3.1.86
   H+ + NADH + (2E)-Hexenoyl-[acp] => NAD + Hexanoyl-ACP  (cytosol)
   Genes: NZ_CP042582_1_1697096_1695576 or NZ_CP042582_1_1995473_1993839 or NZ_CP042582_1_2421667_2423262 or NZ_CP042582_1_289610_288066 or NZ_CP042582_1_3287269_3285674 or NZ_CP042582_1_4193535_4194311 or NZ_CP042582_1_4995552_4996958 or NZ_CP042582_1_5306979_5308640 or NZ_CP042582_1_5761636_5760167 or NZ_CP042582_1_972884_972138

12. hexanoyl-[acyl-carrier protein]:malonyl-[acyl-carrier-protein] C-acyltransferase (decarboxylating), EC 2.3.1.179, 2.3.1.41
   H+ + Hexanoyl-ACP + Malonyl-acyl-carrierprotein- => CO2 + 3-oxooctanoyl-acp + ACP  (cytosol)
   Genes: NZ_CP042582_1_1431683_1432903 or NZ_CP042582_1_1697096_1695576 or NZ_CP042582_1_1912741_1911539 or NZ_CP042582_1_1995473_1993839 or NZ_CP042582_1_2421667_2423262 or NZ_CP042582_1_289610_288066 or NZ_CP042582_1_3019365_3018400 or NZ_CP042582_1_3287269_3285674 or NZ_CP042582_1_3325721_3324504 or NZ_CP042582_1_3498466_3497210 or NZ_CP042582_1_4995552_4996958 or NZ_CP042582_1_5306979_5308640 or NZ_CP042582_1_5761636_5760167

13. (3R)-3-Hydroxyoctanoyl-[acyl-carrier-protein]:NADP+ oxidoreductase, EC 2.3.1.86
   NADP + (R)-3-Hydroxyoctanoyl-[acyl-carrier protein] <=> H+ + NADPH + 3-oxooctanoyl-acp  (cytosol)
   Genes: NZ_CP042582_1_1697096_1695576 or NZ_CP042582_1_1995473_1993839 or NZ_CP042582_1_2421667_2423262 or NZ_CP042582_1_289610_288066 or NZ_CP042582_1_3287269_3285674 or NZ_CP042582_1_3499693_3498959 or NZ_CP042582_1_4995552_4996958 or NZ_CP042582_1_5306979_5308640 or NZ_CP042582_1_5761636_5760167

14. (3R)-3-Hydroxypalmitoyl-[acyl-carrier-protein] hydro-lyase, EC 2.3.1.86
   R-3-hydroxypalmitoyl-acyl-carrierprotein- <=> H2O + (2E)-Hexadecenoyl-[acp]  (cytosol)
   Genes: NZ_CP042582_1_1697096_1695576 or NZ_CP042582_1_1995473_1993839 or NZ_CP042582_1_2421667_2423262 or NZ_CP042582_1_289610_288066 or NZ_CP042582_1_3287269_3285674 or NZ_CP042582_1_4995552_4996958 or NZ_CP042582_1_5306979_5308640 or NZ_CP042582_1_5761636_5760167

15. Hexadecanoyl-[acyl-carrier protein]:malonyl-CoA C-acyltransferase(decarboxylating, oxoacyl- and enoyl-reducing), EC 2.3.1.86
   H+ + NADH + (2E)-Hexadecenoyl-[acp] => NAD + hexadecanoyl-acp  (cytosol)
   Genes: NZ_CP042582_1_1697096_1695576 or NZ_CP042582_1_1995473_1993839 or NZ_CP042582_1_2421667_2423262 or NZ_CP042582_1_289610_288066 or NZ_CP042582_1_3287269_3285674 or NZ_CP042582_1_4193535_4194311 or NZ_CP042582_1_4995552_4996958 or NZ_CP042582_1_5306979_5308640 or NZ_CP042582_1_5761636_5760167 or NZ_CP042582_1_972884_972138

16. trans hexadecenoyl-[acp] reductase, EC 1.3.1.9
   H+ + NADH + (2E)-Hexadecenoyl-[acp] => NAD + Palmitoyl-ACP  (cytosol)
   Genes: NZ_CP042582_1_4193535_4194311 or NZ_CP042582_1_972884_972138

17. 3-oxoacyl-[acyl-carrier-protein] synthase (n-C18:0), EC 2.3.1.179, 2.3.1.41
   H+ + Malonyl-acyl-carrierprotein- + Palmitoyl-ACP => CO2 + ACP + 3-Oxooctadecanoyl-[acyl-carrier protein]  (cytosol)
   Genes: NZ_CP042582_1_1431683_1432903 or NZ_CP042582_1_1912741_1911539 or NZ_CP042582_1_3325721_3324504 or NZ_CP042582_1_3498466_3497210

18. 3-oxoacyl-[acyl-carrier-protein] reductase (n-C18:0), EC 1.1.1.100
   H+ + NADPH + 3-Oxooctadecanoyl-[acyl-carrier protein] <=> NADP + R-3-Hydroxyoctadecanoyl-acyl-carrierprotein-  (cytosol)
   Genes: NZ_CP042582_1_3499693_3498959

19. 3-hydroxyacyl-[acyl-carrier-protein] dehydratase (n-C18:0), EC 4.2.1.59, 4.2.1.58, 4.2.1.60, 4.2.1.61
   R-3-Hydroxyoctadecanoyl-acyl-carrierprotein- => H2O + trans-octadec-2-enoyl-[acyl-carrier protein]  (cytosol)

20. (3R)-3-Hydroxybutanoyl-[acyl-carrier-protein] hydro-lyase, EC 2.3.1.86
   (R)-3-Hydroxyoctanoyl-[acyl-carrier protein] => H2O + (2E)-Octenoyl-[acp]  (cytosol)
   Genes: NZ_CP042582_1_1697096_1695576 or NZ_CP042582_1_1995473_1993839 or NZ_CP042582_1_2421667_2423262 or NZ_CP042582_1_289610_288066 or NZ_CP042582_1_3287269_3285674 or NZ_CP042582_1_4995552_4996958 or NZ_CP042582_1_5306979_5308640 or NZ_CP042582_1_5761636_5760167

21. Octanoyl-[acyl-carrier protein]:malonyl-CoA C-acyltransferase(decarboxylating, oxoacyl- and enoyl-reducing), EC 2.3.1.86
   H+ + NADH + (2E)-Octenoyl-[acp] => NAD + Octanoyl-ACP  (cytosol)
   Genes: NZ_CP042582_1_1697096_1695576 or NZ_CP042582_1_1995473_1993839 or NZ_CP042582_1_2421667_2423262 or NZ_CP042582_1_289610_288066 or NZ_CP042582_1_3287269_3285674 or NZ_CP042582_1_4193535_4194311 or NZ_CP042582_1_4995552_4996958 or NZ_CP042582_1_5306979_5308640 or NZ_CP042582_1_5761636_5760167 or NZ_CP042582_1_972884_972138

22. Octanoyl-[acyl-carrier protein]:malonyl-[acyl-carrier-protein] C-acyltransferase (decarboxylating), EC 2.3.1.179, 2.3.1.41
   H+ + Octanoyl-ACP + Malonyl-acyl-carrierprotein- => CO2 + 3-oxodecanoyl-acp + ACP  (cytosol)
   Genes: NZ_CP042582_1_1431683_1432903 or NZ_CP042582_1_1697096_1695576 or NZ_CP042582_1_1912741_1911539 or NZ_CP042582_1_1995473_1993839 or NZ_CP042582_1_2421667_2423262 or NZ_CP042582_1_289610_288066 or NZ_CP042582_1_3019365_3018400 or NZ_CP042582_1_3287269_3285674 or NZ_CP042582_1_3325721_3324504 or NZ_CP042582_1_3498466_3497210 or NZ_CP042582_1_4995552_4996958 or NZ_CP042582_1_5306979_5308640 or NZ_CP042582_1_5761636_5760167

23. (3R)-3-Hydroxydecanoyl-[acyl-carrier-protein]:NADP+ oxidoreductase, EC 2.3.1.86
   H+ + NADPH + 3-oxodecanoyl-acp => NADP + (R)-3-Hydroxydecanoyl-[acyl-carrier protein]  (cytosol)
   Genes: NZ_CP042582_1_1697096_1695576 or NZ_CP042582_1_1995473_1993839 or NZ_CP042582_1_2421667_2423262 or NZ_CP042582_1_289610_288066 or NZ_CP042582_1_3287269_3285674 or NZ_CP042582_1_3499693_3498959 or NZ_CP042582_1_4995552_4996958 or NZ_CP042582_1_5306979_5308640 or NZ_CP042582_1_5761636_5760167

24. (3R)-3-Hydroxybutanoyl-[acyl-carrier-protein] hydro-lyase, EC 2.3.1.86
   (R)-3-Hydroxydecanoyl-[acyl-carrier protein] <=> H2O + (2E)-Decenoyl-[acp]  (cytosol)
   Genes: NZ_CP042582_1_1697096_1695576 or NZ_CP042582_1_1995473_1993839 or NZ_CP042582_1_2421667_2423262 or NZ_CP042582_1_289610_288066 or NZ_CP042582_1_3287269_3285674 or NZ_CP042582_1_4995552_4996958 or NZ_CP042582_1_5306979_5308640 or NZ_CP042582_1_5761636_5760167

25. Decanoyl-[acyl-carrier protein]:malonyl-CoA C-acyltransferase(decarboxylating, oxoacyl- and enoyl-reducing), EC 2.3.1.86
   H+ + NADH + (2E)-Decenoyl-[acp] => NAD + Decanoyl-ACP  (cytosol)
   Genes: NZ_CP042582_1_1697096_1695576 or NZ_CP042582_1_1995473_1993839 or NZ_CP042582_1_2421667_2423262 or NZ_CP042582_1_289610_288066 or NZ_CP042582_1_3287269_3285674 or NZ_CP042582_1_4193535_4194311 or NZ_CP042582_1_4995552_4996958 or NZ_CP042582_1_5306979_5308640 or NZ_CP042582_1_5761636_5760167 or NZ_CP042582_1_972884_972138

26. Decanoyl-[acyl-carrier protein]:malonyl-[acyl-carrier-protein] C-acyltransferase (decarboxylating), EC 2.3.1.179, 2.3.1.41
   H+ + Decanoyl-ACP + Malonyl-acyl-carrierprotein- => CO2 + 3-oxododecanoyl-acp + ACP  (cytosol)
   Genes: NZ_CP042582_1_1431683_1432903 or NZ_CP042582_1_1697096_1695576 or NZ_CP042582_1_1912741_1911539 or NZ_CP042582_1_1995473_1993839 or NZ_CP042582_1_2421667_2423262 or NZ_CP042582_1_289610_288066 or NZ_CP042582_1_3019365_3018400 or NZ_CP042582_1_3287269_3285674 or NZ_CP042582_1_3325721_3324504 or NZ_CP042582_1_3498466_3497210 or NZ_CP042582_1_4995552_4996958 or NZ_CP042582_1_5306979_5308640 or NZ_CP042582_1_5761636_5760167

27. (3R)-3-Hydroxydodecanoyl-[acyl-carrier-protein]:NADP+ oxidoreductase, EC 2.3.1.86
   NADP + D-3-Hydroxydodecanoyl-[acp] <=> H+ + NADPH + 3-oxododecanoyl-acp  (cytosol)
   Genes: NZ_CP042582_1_1697096_1695576 or NZ_CP042582_1_1995473_1993839 or NZ_CP042582_1_2421667_2423262 or NZ_CP042582_1_289610_288066 or NZ_CP042582_1_3287269_3285674 or NZ_CP042582_1_3499693_3498959 or NZ_CP042582_1_4995552_4996958 or NZ_CP042582_1_5306979_5308640 or NZ_CP042582_1_5761636_5760167

28. (3R)-3-Hydroxypalmitoyl-[acyl-carrier-protein] hydro-lyase, EC 2.3.1.86
   HMA <=> H2O + (2E)-Tetradecenoyl-[acp]  (cytosol)
   Genes: NZ_CP042582_1_1697096_1695576 or NZ_CP042582_1_1995473_1993839 or NZ_CP042582_1_2421667_2423262 or NZ_CP042582_1_289610_288066 or NZ_CP042582_1_3287269_3285674 or NZ_CP042582_1_4995552_4996958 or NZ_CP042582_1_5306979_5308640 or NZ_CP042582_1_5761636_5760167

29. Tetradecanoyl-[acyl-carrier protein]:malonyl-CoA C-acyltransferase(decarboxylating, oxoacyl- and enoyl-reducing), EC 2.3.1.86
   H+ + NADH + (2E)-Tetradecenoyl-[acp] => NAD + Myristoyl-ACP  (cytosol)
   Genes: NZ_CP042582_1_1697096_1695576 or NZ_CP042582_1_1995473_1993839 or NZ_CP042582_1_2421667_2423262 or NZ_CP042582_1_289610_288066 or NZ_CP042582_1_3287269_3285674 or NZ_CP042582_1_4193535_4194311 or NZ_CP042582_1_4995552_4996958 or NZ_CP042582_1_5306979_5308640 or NZ_CP042582_1_5761636_5760167 or NZ_CP042582_1_972884_972138

30. Tetradecanoyl-[acyl-carrier protein]:malonyl-[acyl-carrier-protein] C-acyltransferase (decarboxylating), EC 2.3.1.179, 2.3.1.41
   H+ + Myristoyl-ACP + Malonyl-acyl-carrierprotein- => CO2 + 3-oxohexadecanoyl-acp + ACP  (cytosol)
   Genes: NZ_CP042582_1_1431683_1432903 or NZ_CP042582_1_1697096_1695576 or NZ_CP042582_1_1912741_1911539 or NZ_CP042582_1_1995473_1993839 or NZ_CP042582_1_2421667_2423262 or NZ_CP042582_1_289610_288066 or NZ_CP042582_1_3019365_3018400 or NZ_CP042582_1_3287269_3285674 or NZ_CP042582_1_3325721_3324504 or NZ_CP042582_1_3498466_3497210 or NZ_CP042582_1_4995552_4996958 or NZ_CP042582_1_5306979_5308640 or NZ_CP042582_1_5761636_5760167

31. (3R)-3-Hydroxypalmitoyl-[acyl-carrier-protein]:NADP+ oxidoreductase, EC 2.3.1.86
   NADP + R-3-hydroxypalmitoyl-acyl-carrierprotein- <=> H+ + NADPH + 3-oxohexadecanoyl-acp  (cytosol)
   Genes: NZ_CP042582_1_1697096_1695576 or NZ_CP042582_1_1995473_1993839 or NZ_CP042582_1_2421667_2423262 or NZ_CP042582_1_289610_288066 or NZ_CP042582_1_3287269_3285674 or NZ_CP042582_1_3499693_3498959 or NZ_CP042582_1_4995552_4996958 or NZ_CP042582_1_5306979_5308640 or NZ_CP042582_1_5761636_5760167

32. (3R)-3-Hydroxybutanoyl-[acyl-carrier protein]:NADP+ oxidoreductase, EC 2.3.1.86
   NADP + (R)-3-Hydroxybutanoyl-[acyl-carrier protein] <=> H+ + NADPH + Acetoacetyl-ACP  (cytosol)
   Genes: NZ_CP042582_1_1697096_1695576 or NZ_CP042582_1_1995473_1993839 or NZ_CP042582_1_2421667_2423262 or NZ_CP042582_1_289610_288066 or NZ_CP042582_1_3287269_3285674 or NZ_CP042582_1_3499693_3498959 or NZ_CP042582_1_4995552_4996958 or NZ_CP042582_1_5306979_5308640 or NZ_CP042582_1_5761636_5760167

33. acyl-[acyl-carrier-protein]:NAD+ oxidoreductase, EC 1.3.1.9
   H+ + NADH + trans-2,3-Dehydroacyl-[acyl-carrier protein] => NAD + Acyl-[acyl-carrier protein]  (cytosol)
   Genes: NZ_CP042582_1_4193535_4194311 or NZ_CP042582_1_972884_972138

34. (3R)-3-Hydroxypalmitoyl-[acyl-carrier protein] hydro-lyase, EC 4.2.1.59, 4.2.1.58, 4.2.1.60, 4.2.1.61
   R-3-hydroxypalmitoyl-acyl-carrierprotein- <=> H2O + 2-Hexadecenoyl-[acyl-carrier protein]  (cytosol)

35. rxn07579, EC 1.3.1.9
   H+ + NADH + (2E)-Octadecenoyl-[acp] => NAD + Stearoyl-[acyl-carrier protein]  (cytosol)
   Genes: NZ_CP042582_1_4193535_4194311 or NZ_CP042582_1_972884_972138

36. 3-oxoacyl-[acyl-carrier-protein] synthase (n-C12:1), EC 2.3.1.179, 2.3.1.41
   H+ + Malonyl-acyl-carrierprotein- + cis-dec-3-enoyl-[acyl-carrier protein] => CO2 + ACP + 3-oxo-cis-dodec-5-enoyl-[acyl-carrier protein]  (cytosol)
   Genes: NZ_CP042582_1_1431683_1432903 or NZ_CP042582_1_1912741_1911539 or NZ_CP042582_1_3325721_3324504 or NZ_CP042582_1_3498466_3497210

37. 3-oxoacyl-[acyl-carrier-protein] reductase (n-C12:1), EC 1.1.1.100
   H+ + NADPH + 3-oxo-cis-dodec-5-enoyl-[acyl-carrier protein] <=> NADP + (R)-3-hydroxy-cis-dodec-5-enoyl-[acyl-carrier protein]  (cytosol)
   Genes: NZ_CP042582_1_3499693_3498959

38. 3-hydroxyacyl-[acyl-carrier-protein] dehydratase (n-C12:1), EC 4.2.1.59, 4.2.1.58, 4.2.1.60, 4.2.1.61
   (R)-3-hydroxy-cis-dodec-5-enoyl-[acyl-carrier protein] => H2O + trans-3-cis-5-dodecenoyl-[acyl-carrier protein]  (cytosol)

39. enoyl-[acyl-carrier-protein] reductase (NADH) (n-C12:1), EC 1.3.1.9
   H+ + NADH + trans-3-cis-5-dodecenoyl-[acyl-carrier protein] <=> NAD + cis-dodec-5-enoyl-[acyl-carrier protein]  (cytosol)
   Genes: NZ_CP042582_1_4193535_4194311 or NZ_CP042582_1_972884_972138

40. 3-oxoacyl-[acyl-carrier-protein] synthase (n-C14:1), EC 2.3.1.179, 2.3.1.41
   H+ + Malonyl-acyl-carrierprotein- + cis-dodec-5-enoyl-[acyl-carrier protein] => CO2 + ACP + 3-oxo-cis-myristol-7-eoyl-[acyl-carrier protein]  (cytosol)
   Genes: NZ_CP042582_1_1431683_1432903 or NZ_CP042582_1_1912741_1911539 or NZ_CP042582_1_3325721_3324504 or NZ_CP042582_1_3498466_3497210

41. 3-oxoacyl-[acyl-carrier-protein] reductase (n-C14:1), EC 1.1.1.100
   H+ + NADPH + 3-oxo-cis-myristol-7-eoyl-[acyl-carrier protein] <=> NADP + (R)-3-hydroxy-cis-myristol-7-eoyl-[acyl-carrier protein]  (cytosol)
   Genes: NZ_CP042582_1_3499693_3498959

42. 3-hydroxyacyl-[acyl-carrier-protein] dehydratase (n-C14:1), EC 4.2.1.59, 4.2.1.58, 4.2.1.60, 4.2.1.61
   (R)-3-hydroxy-cis-myristol-7-eoyl-[acyl-carrier protein] => H2O + trans-3-cis-7-myristoleoyl-[acyl-carrier protein]  (cytosol)

43. enoyl-[acyl-carrier-protein] reductase (NADH) (n-C14:1), EC 1.3.1.9
   H+ + NADH + trans-3-cis-7-myristoleoyl-[acyl-carrier protein] <=> NAD + Tetradecenoyl-ACP  (cytosol)
   Genes: NZ_CP042582_1_4193535_4194311 or NZ_CP042582_1_972884_972138

44. 3-oxoacyl-[acyl-carrier-protein] synthase (n-C16:1), EC 2.3.1.179, 2.3.1.41
   H+ + Malonyl-acyl-carrierprotein- + Tetradecenoyl-ACP => CO2 + ACP + 3-oxo-cis-palm-9-eoyl-[acyl-carrier protein]  (cytosol)
   Genes: NZ_CP042582_1_1431683_1432903 or NZ_CP042582_1_1912741_1911539 or NZ_CP042582_1_3325721_3324504 or NZ_CP042582_1_3498466_3497210

45. 3-oxoacyl-[acyl-carrier-protein] reductase (n-C16:1), EC 1.1.1.100
   H+ + NADPH + 3-oxo-cis-palm-9-eoyl-[acyl-carrier protein] <=> NADP + (R)-3-hydroxy-cis-palm-9-eoyl-[acyl-carrier protein]  (cytosol)
   Genes: NZ_CP042582_1_3499693_3498959

46. 3-hydroxyacyl-[acyl-carrier-protein] dehydratase (n-C16:1), EC 4.2.1.59, 4.2.1.58, 4.2.1.60, 4.2.1.61
   (R)-3-hydroxy-cis-palm-9-eoyl-[acyl-carrier protein] => H2O + trans-3-cis-9-palmitoleoyl-[acyl-carrier protein]  (cytosol)

47. enoyl-[acyl-carrier-protein] reductase (NADH) (n-C16:1), EC 1.3.1.9
   H+ + NADH + trans-3-cis-9-palmitoleoyl-[acyl-carrier protein] <=> NAD + Hexadecenoyl-ACP  (cytosol)
   Genes: NZ_CP042582_1_4193535_4194311 or NZ_CP042582_1_972884_972138

48. 3-oxoacyl-[acyl-carrier-protein] synthase (n-C18:1), EC 2.3.1.179, 2.3.1.41
   H+ + Malonyl-acyl-carrierprotein- + Hexadecenoyl-ACP => CO2 + ACP + 3-oxo-cis-vacc-11-enoyl-[acyl-carrier protein]  (cytosol)
   Genes: NZ_CP042582_1_1431683_1432903 or NZ_CP042582_1_1912741_1911539 or NZ_CP042582_1_3325721_3324504 or NZ_CP042582_1_3498466_3497210

49. 3-oxoacyl-[acyl-carrier-protein] reductase (n-C18:1), EC 1.1.1.100
   H+ + NADPH + 3-oxo-cis-vacc-11-enoyl-[acyl-carrier protein] <=> NADP + (R)-3-hydroxy-cis-vacc-11-enoyl-[acyl-carrier protein]  (cytosol)
   Genes: NZ_CP042582_1_3499693_3498959

50. 3-hydroxyacyl-[acyl-carrier-protein] dehydratase (n-C18:1), EC 4.2.1.59, 4.2.1.58, 4.2.1.60, 4.2.1.61
   (R)-3-hydroxy-cis-vacc-11-enoyl-[acyl-carrier protein] => H2O + trans-3-cis-11-vacceoyl-[acyl-carrier protein]  (cytosol)

51. enoyl-[acyl-carrier-protein] reductase (NADH) (n-C18:1), EC 1.3.1.9
   H+ + NADH + trans-3-cis-11-vacceoyl-[acyl-carrier protein] <=> NAD + Octadecenoyl-ACP  (cytosol)
   Genes: NZ_CP042582_1_4193535_4194311 or NZ_CP042582_1_972884_972138

52. b-ketoacyl synthetase (Iso-C14:0), EC 2.3.1.179, 2.3.1.41
   12 H+ + 8 NADPH + 4 Malonyl-acyl-carrierprotein- + Iso-C6:0 ACP => 4 H2O + 4 CO2 + 8 NADP + 4 ACP + Iso-C14:0 ACP  (cytosol)
   Genes: NZ_CP042582_1_1431683_1432903 or NZ_CP042582_1_1912741_1911539 or NZ_CP042582_1_3325721_3324504 or NZ_CP042582_1_3498466_3497210

53. b-ketoacyl synthetase (Iso-C15:0), EC 2.3.1.179, 2.3.1.41
   12 H+ + 8 NADPH + 4 Malonyl-acyl-carrierprotein- + Iso-C7:0 ACP => 4 H2O + 4 CO2 + 8 NADP + 4 ACP + iso-C15:0 ACP  (cytosol)
   Genes: NZ_CP042582_1_1431683_1432903 or NZ_CP042582_1_1912741_1911539 or NZ_CP042582_1_3325721_3324504 or NZ_CP042582_1_3498466_3497210

54. b-ketoacyl synthetase (C15:0), EC 2.3.1.179, 2.3.1.41
   15 H+ + 10 NADPH + 5 Malonyl-acyl-carrierprotein- + Fatty Acid (n-C5:0 ACP) => 5 H2O + 5 CO2 + 10 NADP + 5 ACP + pentadecanoyl-ACP (n-C15:0ACP)  (cytosol)
   Genes: NZ_CP042582_1_1431683_1432903 or NZ_CP042582_1_1912741_1911539 or NZ_CP042582_1_3325721_3324504 or NZ_CP042582_1_3498466_3497210

55. b-ketoacyl synthetase (Iso-C16:0), EC 2.3.1.179, 2.3.1.41
   15 H+ + 10 NADPH + 5 Malonyl-acyl-carrierprotein- + Iso-C6:0 ACP => 5 H2O + 5 CO2 + 10 NADP + 5 ACP + Iso-C16:0 ACP  (cytosol)
   Genes: NZ_CP042582_1_1431683_1432903 or NZ_CP042582_1_1912741_1911539 or NZ_CP042582_1_3325721_3324504 or NZ_CP042582_1_3498466_3497210

56. b-ketoacyl synthetase (C17:0), EC 2.3.1.179, 2.3.1.41
   18 H+ + 12 NADPH + 6 Malonyl-acyl-carrierprotein- + Fatty Acid (n-C5:0 ACP) => 6 H2O + 6 CO2 + 12 NADP + 6 ACP + heptadecanoyl-ACP (n-C17:0ACP)  (cytosol)
   Genes: NZ_CP042582_1_1431683_1432903 or NZ_CP042582_1_1912741_1911539 or NZ_CP042582_1_3325721_3324504 or NZ_CP042582_1_3498466_3497210

57. MALONYL-ACPDECARBOX-RXN, EC 2.3.1.179, 2.3.1.41
   H+ + Malonyl-acyl-carrierprotein- => CO2 + Acetyl-ACP  (cytosol)
   Genes: NZ_CP042582_1_1431683_1432903 or NZ_CP042582_1_1912741_1911539 or NZ_CP042582_1_3325721_3324504 or NZ_CP042582_1_3498466_3497210

58. Acyl-[acyl-carrier-protein]:malonyl-[acyl-carrier-protein] C-acyltransferase (decarboxylating), EC 2.3.1.179, 2.3.1.41
   H+ + Malonyl-acyl-carrierprotein- + Acetyl-ACP => CO2 + Acetoacetyl-ACP + ACP  (cytosol)
   Genes: NZ_CP042582_1_1431683_1432903 or NZ_CP042582_1_1697096_1695576 or NZ_CP042582_1_1912741_1911539 or NZ_CP042582_1_1995473_1993839 or NZ_CP042582_1_2421667_2423262 or NZ_CP042582_1_289610_288066 or NZ_CP042582_1_3019365_3018400 or NZ_CP042582_1_3287269_3285674 or NZ_CP042582_1_3325721_3324504 or NZ_CP042582_1_3498466_3497210 or NZ_CP042582_1_4995552_4996958 or NZ_CP042582_1_5306979_5308640 or NZ_CP042582_1_5761636_5760167

Genes: NZ_CP042582_1_1117429_1118562, NZ_CP042582_1_2678532_2679731, NZ_CP042582_1_1697096_1695576, NZ_CP042582_1_1995473_1993839, NZ_CP042582_1_2421667_2423262, NZ_CP042582_1_289610_288066, NZ_CP042582_1_3287269_3285674, NZ_CP042582_1_4193535_4194311, NZ_CP042582_1_4995552_4996958, NZ_CP042582_1_5306979_5308640, NZ_CP042582_1_5761636_5760167, NZ_CP042582_1_972884_972138, NZ_CP042582_1_3499693_3498959, NZ_CP042582_1_1431683_1432903, NZ_CP042582_1_1912741_1911539, NZ_CP042582_1_3019365_3018400, NZ_CP042582_1_3325721_3324504, NZ_CP042582_1_3498466_3497210